Organism: Pseudidiomarina atlantica. Proteins placed by automatic annotation (unreviewed entries).

Sub-pathway: L-histidine from 5-phospho-alpha-D-ribose 1-diphosphate
Step 1 of 9: ATP phosphoribosyltransferase (EC 2.4.2.17). Genes: hisG (IDAT_07525, A0A094IRU4)
  1-(5-phospho-beta-D-ribosyl)-ATP + diphosphate = 5-phospho-alpha-D-ribose 1-diphosphate + ATP [RHEA:18473]
Step 3 of 9: phosphoribosyl-AMP cyclohydrolase (EC 3.5.4.19); phosphoribosyl-ATP diphosphatase (EC 3.6.1.31). Genes: hisI (IDAT_07560, A0A094J7L7)
  1-(5-phospho-beta-D-ribosyl)-5'-AMP + H2O = 1-(5-phospho-beta-D-ribosyl)-5-[(5-phospho-beta-D-ribosylamino)methylideneamino]imidazole-4-carboxamide [RHEA:20049]
  1-(5-phospho-beta-D-ribosyl)-ATP + H2O = 1-(5-phospho-beta-D-ribosyl)-5'-AMP + diphosphate + H(+) [RHEA:22828]
Step 4 of 9: 1-(5-phosphoribosyl)-5-[(5-phosphoribosylamino)methylideneamino]imidazole-4-carboxamide isomerase (EC 5.3.1.16). Genes: hisA (IDAT_07550, A0A094IRU9)
  1-(5-phospho-beta-D-ribosyl)-5-[(5-phospho-beta-D-ribosylamino)methylideneamino]imidazole-4-carboxamide = 5-[(5-phospho-1-deoxy-D-ribulos-1-ylimino)methylamino]-1-(5-phospho-beta-D-ribosyl)imidazole-4-carboxamide [RHEA:15469]
Step 5 of 9: imidazole glycerol-phosphate synthase (EC 4.3.2.10). Genes: IDAT_07555 (A0A094ILM9)
  5-[(5-phospho-1-deoxy-D-ribulos-1-ylimino)methylamino]-1-(5-phospho-beta-D-ribosyl)imidazole-4-carboxamide + L-glutamine = D-erythro-1-(imidazol-4-yl)glycerol 3-phosphate + 5-amino-1-(5-phospho-beta-D-ribosyl)imidazole-4-carboxamide + L-glutamate + H(+) [RHEA:24793]
Step 5 of 9: imidazole glycerol-phosphate synthase (EC 4.3.2.10); glutaminase (EC 3.5.1.2). Genes: hisH (IDAT_07545, A0A094L1U6)
  5-[(5-phospho-1-deoxy-D-ribulos-1-ylimino)methylamino]-1-(5-phospho-beta-D-ribosyl)imidazole-4-carboxamide + L-glutamine = D-erythro-1-(imidazol-4-yl)glycerol 3-phosphate + 5-amino-1-(5-phospho-beta-D-ribosyl)imidazole-4-carboxamide + L-glutamate + H(+) [RHEA:24793]
  L-glutamine + H2O = L-glutamate + NH4(+) [RHEA:15889]
Step 6 of 9: imidazoleglycerol-phosphate dehydratase (EC 4.2.1.19); histidinol-phosphatase (EC 3.1.3.15). Genes: hisB (IDAT_07540, A0A094IN93)
  D-erythro-1-(imidazol-4-yl)glycerol 3-phosphate = 3-(imidazol-4-yl)-2-oxopropyl phosphate + H2O [RHEA:11040]
  L-histidinol phosphate + H2O = L-histidinol + phosphate [RHEA:14465]
Step 7 of 9: histidinol-phosphate transaminase (EC 2.6.1.9). Genes: hisC (IDAT_01640, A0A094IRR1), hisC (IDAT_07535, A0A094J7K9)
  L-histidinol phosphate + 2-oxoglutarate = 3-(imidazol-4-yl)-2-oxopropyl phosphate + L-glutamate [RHEA:23744]
Step 9 of 9: histidinol dehydrogenase (EC 1.1.1.23). Genes: hisD (IDAT_07530, A0A094ILM4)
  L-histidinol + 2 NAD(+) + H2O = L-histidine + 2 NADH + 3 H(+) [RHEA:20641]

Pathway: L-histidine biosynthesis (amino-acid biosynthesis) in Pseudidiomarina atlantica.
